# PIK3C3
Organism: Homo sapiens
Evidence: text mining, prediction, high-throughput screens or automatic expansion of pathway diagrams; not curated as such by hand
Identifier: Q8NEB9
Protein name: Phosphatidylinositol 3-kinase catalytic subunit type 3

Text-mined or predicted regulation:
ELP1 (Elongator complex protein 1) acts on PIK3C3 [REACH; PMID 20513426]
HRES1 (Putative HTLV-1-related endogenous sequence) acts on PIK3C3 [REACH; PMID 20513426]
HIF1A (Hypoxia-inducible factor 1-alpha) induces transcription of PIK3C3 [ExTRI; PMID 15806152, 15833446, 16618748, 16682453]
FOXO3 (Forkhead box protein O3) induces transcription of PIK3C3 [ExTRI; PMID 11278373, 18388194]
PDX1 (Pancreas/duodenum homeobox protein 1) induces transcription of PIK3C3 [ExTRI; PMID 10440129, 10585868]
CUX1 (Homeobox protein cut-like 1) induces transcription of PIK3C3 [ExTRI; PMID 10868937]
CUX1 (Protein CASP) induces transcription of PIK3C3 [ExTRI; PMID 10868937]
DNMT3B (DNA (cytosine-5)-methyltransferase 3B) induces transcription of PIK3C3 [ExTRI; PMID 20506537]
EGR1 (Early growth response protein 1) induces transcription of PIK3C3 [ExTRI, PAZAR, DoRothEA confidence D; PMID 15449318]
ELF1 (ETS-related transcription factor Elf-1) induces transcription of PIK3C3 [ExTRI; PMID 18701475]
FOSB+JUN complex induces transcription of PIK3C3 [ExTRI; PMID 15890643]
FOSB+JUNB complex induces transcription of PIK3C3 [ExTRI; PMID 15890643]
FOSB+JUND complex induces transcription of PIK3C3 [ExTRI; PMID 15890643]
FOSL1+JUN complex induces transcription of PIK3C3 [ExTRI; PMID 15890643]
FOSL1+JUNB complex induces transcription of PIK3C3 [ExTRI; PMID 15890643]
FOSL1+JUND complex induces transcription of PIK3C3 [ExTRI; PMID 15890643]
FOSL2+JUN complex induces transcription of PIK3C3 [ExTRI; PMID 15890643]
FOSL2+JUNB complex induces transcription of PIK3C3 [ExTRI; PMID 15890643]
FOSL2+JUND complex induces transcription of PIK3C3 [ExTRI; PMID 15890643]
FOS+JUN complex induces transcription of PIK3C3 [ExTRI; PMID 15890643]
FOS+JUNB complex induces transcription of PIK3C3 [ExTRI; PMID 15890643]
FOS+JUND complex induces transcription of PIK3C3 [ExTRI; PMID 15890643]
JUN complex induces transcription of PIK3C3 [ExTRI; PMID 15890643]
JUNB complex induces transcription of PIK3C3 [ExTRI; PMID 15890643]
JUNB+JUND complex induces transcription of PIK3C3 [ExTRI; PMID 15890643]
JUND complex induces transcription of PIK3C3 [ExTRI; PMID 15890643]
JUN+JUNB complex induces transcription of PIK3C3 [ExTRI; PMID 15890643]
JUN+JUND complex induces transcription of PIK3C3 [ExTRI; PMID 15890643]
KLF8 (Krueppel-like factor 8) induces transcription of PIK3C3 [ExTRI; PMID 18353772]
KMT2A (Histone-lysine N-methyltransferase 2A) induces transcription of PIK3C3 [ExTRI; PMID 19318494]
MYOD1 (Myoblast determination protein 1) induces transcription of PIK3C3 [ExTRI; PMID 16901893]
NFE2L2 (Nuclear factor erythroid 2-related factor 2) induces transcription of PIK3C3 [ExTRI; PMID 16551619]
NFKB1 complex induces transcription of PIK3C3 [ExTRI; PMID 18452580]
NFKB1+NFKB2 complex induces transcription of PIK3C3 [ExTRI; PMID 18452580]
NFKB1+REL complex induces transcription of PIK3C3 [ExTRI; PMID 18452580]
NFKB1+RELA complex induces transcription of PIK3C3 [ExTRI; PMID 18452580]
NFKB1+RELB complex induces transcription of PIK3C3 [ExTRI; PMID 18452580]
NFKB2 complex induces transcription of PIK3C3 [ExTRI; PMID 18452580]
NFKB2+REL complex induces transcription of PIK3C3 [ExTRI; PMID 18452580]
NFKB2+RELA complex induces transcription of PIK3C3 [ExTRI; PMID 18452580]
NFKB2+RELB complex induces transcription of PIK3C3 [ExTRI; PMID 18452580]
NR0B1 (Nuclear receptor subfamily 0 group B member 1) induces transcription of PIK3C3 [ExTRI; PMID 19726747]
NR0B2 (Nuclear receptor subfamily 0 group B member 2) induces transcription of PIK3C3 [ExTRI; PMID 9452499]
NRG1 (Pro-neuregulin-1, membrane-bound isoform) induces transcription of PIK3C3 [ExTRI; PMID 11104760]
REL complex induces transcription of PIK3C3 [ExTRI; PMID 18452580]
RELA complex induces transcription of PIK3C3 [ExTRI; PMID 18452580]
RELA+RELB complex induces transcription of PIK3C3 [ExTRI; PMID 18452580]
RELB complex induces transcription of PIK3C3 [ExTRI; PMID 18452580]
REL+RELA complex induces transcription of PIK3C3 [ExTRI; PMID 18452580]
REL+RELB complex induces transcription of PIK3C3 [ExTRI; PMID 18452580]
SPI1 (Transcription factor PU.1) induces transcription of PIK3C3 [ExTRI, PAZAR, DoRothEA confidence D; PMID 12663654]
STAT5A (Signal transducer and activator of transcription 5A) induces transcription of PIK3C3 [ExTRI; PMID 14660677]
TAL1 (T-cell acute lymphocytic leukemia protein 1) induces transcription of PIK3C3 [ExTRI, PAZAR, DoRothEA confidence D; PMID 10527940]
TP53 (Cellular tumor antigen p53) induces transcription of PIK3C3 [ExTRI; PMID 21057544]
ZBTB16 (Zinc finger and BTB domain-containing protein 16) induces transcription of PIK3C3 [ExTRI; PMID 17082479]
Transcription factors without a cited paper, each regulates transcription of PIK3C3: CEBPA, CTCF, ETS1, FOS, FOXA1, FOXP1, GATA2, GATA3, HNF4A, PRDM14, RUNX1, SOX2, STAT1 [PAZAR, DoRothEA confidence D]; MAFB, TERF1 [ReMap, DoRothEA confidence D]
Phosphorylation at Thr159 by HRES1 [REACH; PMID 20513426]; ELP1 [REACH; PMID 20513426]
Phosphorylation at Thr163 by BECN1 [REACH; PMID 23332761]
Phosphorylation at Ser165 by BECN1 [REACH; PMID 23332761]
Phosphorylation at Ser249 by PIK3R4 [REACH; PMID 34121209]
Phosphorylation at Ser455 by CAMKK2 [PhosphoNetworks]